Betaine biosynthesis via choline pathway in Pelistega europaea

Class: Amine and polyamine biosynthesis. Proteins placed by automatic annotation (unreviewed entries).

Sub-pathway: betaine aldehyde from choline (cytochrome c reductase route)
Step 1 of 1: choline dehydrogenase (EC 1.1.99.1). Genes: betA (HKX40_08045, A0A7Y4P5S3)
  choline + A = betaine aldehyde + AH2 [RHEA:17433]
